Organism: Granulicella tundricola MP5ACTX9, genome GCF_000178975.2 (Acidobacteriota); 2 of 46 orthologous groups of one pathway present.

- Csa3, CRISPR-associated protein Csa3, CARF domain (COG3415): ACIX9_RS12750 (WP_232298713.1, 379 aa), ACIX9_RS22305 (WP_013573152.1, 476 aa), ACIX9_RS23230 (WP_041598320.1, 448 aa)
- Cas9, CRISPR-Cas system type-II protein Cas9 (COG3513): ACIX9_RS05060 (WP_013579397.1, 358 aa)
Not found in this genome: Cas3 (COG1203), Csm5 (COG1332), Cmr4 (COG1336), Csm3 (COG1337), Cas2 (COG1343), Cas10 (COG1353), Cmr1 (COG1367), Csm2 (COG1421), Cas4 (COG1468), Csx1 (COG1517), Cas1 (COG1518), Csm4 (COG1567), Cas6 (COG1583), Cmr6 (COG1604), Cas5 (COG1688), Cmr3 (COG1769), Cas7 (COG1857), Cas3 (COG2254), Cmr5 (COG3337), Cas7 (COG3649), Csm6 (COG4006), Cas4 (COG4343), Cas6a (COG5551), Cas10d (COG5930), Cas12a (COG5931), Cas3f (COG5932), Cas5f (COG5933), Cas6e (COG5934), Cas6f (COG5935), Cas7f (COG5936), Cas8a4 (COG5937), Cas8b1 (COG5938), Cas8b2 (COG5939), Cas8b3 (COG5940), Cas8c (COG5941), Cas8e (COG5942), Cas8f (COG5943), Cas8g1 (COG5944), Csb1gr7 (COG5945), Csb5gr5 (COG5946), Csc1gr5 (COG5947), Csc2gr7 (COG5948), Cse2gr11 (COG5949), Csx10gr5 (COG5950)

Pathway or system: CRISPR-Cas system.
